L-arginine biosynthesis in Chitinophaga dinghuensis

Class: Amino-acid biosynthesis. Proteins placed by automatic annotation (unreviewed entries).

Sub-pathway: N(2)-acetyl-L-ornithine from L-glutamate
Step 2 of 4: acetylglutamate kinase (EC 2.7.2.8). Genes: argB (CLV59_103279, A0A327W574)
  N-acetyl-L-glutamate + ATP = N-acetyl-L-glutamyl 5-phosphate + ADP [RHEA:14629]
Step 3 of 4: N-acetyl-gamma-glutamyl-phosphate reductase (EC 1.2.1.38). Genes: argC (CLV59_103276, A0A327W3E6)
  N-acetyl-L-glutamate 5-semialdehyde + phosphate + NADP(+) = N-acetyl-L-glutamyl 5-phosphate + NADPH + H(+) [RHEA:21588]

Sub-pathway: carbamoyl phosphate from bicarbonate
Step 1 of 1: carbamoyl-phosphate synthase (glutamine-hydrolyzing) (EC 6.3.5.5). Genes: carA (CLV59_101236, A0A327WA51)
  hydrogencarbonate + L-glutamine + 2 ATP + H2O = carbamoyl phosphate + L-glutamate + 2 ADP + phosphate + 2 H(+) [RHEA:18633]
  L-glutamine + H2O = L-glutamate + NH4(+) [RHEA:15889]

Sub-pathway: L-arginine from L-ornithine and carbamoyl phosphate
Step 3 of 3: argininosuccinate lyase (EC 4.3.2.1). Genes: argH (CLV59_103281, A0A327W203)
  2-(N(omega)-L-arginino)succinate = fumarate + L-arginine [RHEA:24020]

Not placed at a step:
Member: N-succinylornithine carbamoyltransferase (EC 2.1.3.11). Genes: argF' (CLV59_103278, A0A327W5M7)
  N(2)-succinyl-L-ornithine + carbamoyl phosphate = N(2)-succinyl-L-citrulline + phosphate + H(+) [RHEA:25884]
Other members. Genes: CLV59_103275 (A0A327W1W7)
